L-proline biosynthesis in Parasutterella muris

Class: Amino-acid biosynthesis. Proteins placed by automatic annotation (unreviewed entries).

Sub-pathway: L-glutamate 5-semialdehyde from L-glutamate
Step 1 of 2: glutamate 5-kinase (EC 2.7.2.11). Genes: proB (E5987_09335, A0A6L6YL08)
  L-glutamate + ATP = L-glutamyl 5-phosphate + ADP [RHEA:14877]
Step 2 of 2: glutamate-5-semialdehyde dehydrogenase (EC 1.2.1.41). Genes: proA (E5987_10000, A0A6L6YIN4)
  L-glutamate 5-semialdehyde + phosphate + NADP(+) = L-glutamyl 5-phosphate + NADPH + H(+) [RHEA:19541]

Sub-pathway: L-proline from L-glutamate 5-semialdehyde
Step 1 of 1: pyrroline-5-carboxylate reductase (EC 1.5.1.2). Genes: proC (E5987_02520, A0A6L6YEM2)
  L-proline + NADP(+) = (S)-1-pyrroline-5-carboxylate + NADPH + 2 H(+) [RHEA:14109]
  L-proline + NAD(+) = (S)-1-pyrroline-5-carboxylate + NADH + 2 H(+) [RHEA:14105]
